Organism: Holzapfeliella floricola DSM 23037 = JCM 16512. Proteins placed by automatic annotation (unreviewed entries).

Sub-pathway: nicotinate D-ribonucleotide from nicotinate
Step 1 of 1: nicotinate phosphoribosyltransferase (EC 6.3.4.21). Genes: FC86_GL000129 (A0A0R2DW92)
  5-phospho-alpha-D-ribose 1-diphosphate + nicotinate + ATP + H2O = nicotinate beta-D-ribonucleotide + ADP + phosphate + diphosphate [RHEA:36163]

Sub-pathway: deamido-NAD(+) from nicotinate D-ribonucleotide
Step 1 of 1: nicotinate-nucleotide adenylyltransferase (EC 2.7.7.18). Genes: nadD (FC86_GL001006, A0A0R2DJP1)
  nicotinate beta-D-ribonucleotide + ATP + H(+) = deamido-NAD(+) + diphosphate [RHEA:22860]

Sub-pathway: NAD(+) from deamido-NAD(+) (ammonia route)
Step 1 of 1: NAD(+) synthase (EC 6.3.1.5). Genes: nadE (FC86_GL000130, A0A0R2DRL7)
  deamido-NAD(+) + NH4(+) + ATP = AMP + diphosphate + NAD(+) + H(+) [RHEA:21188]

Pathway: NAD(+) biosynthesis (cofactor biosynthesis) in Holzapfeliella floricola DSM 23037 = JCM 16512.
